MapMan bin: RNA processing > RNA surveillance > mRNA deadenylation-dependent decay > mRNA deadenylation > CCR4-NOT complex > component NOT2
Species: Oryza sativa ssp. indica
Database: MapMan bin assignment (PLAZA 5.0)
Identifier: 16.4.2.1.2.4
Parent bin: RNA processing > RNA surveillance > mRNA deadenylation-dependent decay > mRNA deadenylation > CCR4-NOT complex

Genes assigned to this bin (3):
- OsR498G0204889400.01
- OsR498G0307005800.01
- OsR498G0511076100.01
